# Inositol phosphate metabolism - Gloeobacter kilaueensis
KEGG pathway glj00562
Organism: Gloeobacter kilaueensis (Prokaryotes > Bacteria > Cyanobacteriota > Gloeobacter)
Projected from a reference pathway through KEGG orthologs, so not all of it need apply to this organism.
Class: Metabolism > Carbohydrate metabolism

Reactions:
  1D-myo-Inositol 3-phosphate => myo-Inositol. 1D-myo-Inositol 3-phosphate + H2O <=> myo-Inositol + Orthophosphate (R01187, EC 3.1.3.25). Catalysed by myo-inositol-1(or 4)-monophosphatase: suhB (GKIL_2653).
  Inositol 1-phosphate => myo-Inositol. Inositol 1-phosphate + H2O <=> myo-Inositol + Orthophosphate (R01185, EC 3.1.3.25). Catalysed by myo-inositol-1(or 4)-monophosphatase: suhB.
  Glycerone phosphate => D-Glyceraldehyde 3-phosphate. D-Glyceraldehyde 3-phosphate <=> Glycerone phosphate (R01015, EC 5.3.1.1). Catalysed by triosephosphate isomerase (TIM): tpiA (GKIL_3960).
  myo-Inositol 4-phosphate => myo-Inositol. myo-Inositol 4-phosphate + H2O <=> myo-Inositol + Orthophosphate (R01186, EC 3.1.3.25). Catalysed by myo-inositol-1(or 4)-monophosphatase: suhB.
  Phytic acid => D-myo-Inositol 1,2,4,5,6-pentakisphosphate. Phytic acid + H2O <=> D-myo-Inositol 1,2,4,5,6-pentakisphosphate + Orthophosphate (R03371, EC 3.1.3.8). Catalysed by 3-phytase: GKIL_2540.
